Organism: Maioricimonas rarisocia Mal4, genome GCF_007747795.1 (Planctomycetota); 2 of 2 orthologous groups of one pathway present.

- AdhE, Succinate-semialdehyde dehydrogenase (COG1012; EC 1.2.1.16): Mal4_RS03960 (WP_145367178.1, 542 aa), Mal4_RS06720 (WP_145367797.1, 472 aa), Mal4_RS09620 (WP_197444273.1, 519 aa), Mal4_RS10420 (WP_145369080.1, 527 aa), Mal4_RS12190 (WP_145369504.1, 492 aa), Mal4_RS16715 (WP_145370327.1, 478 aa), Mal4_RS18245 (WP_145370601.1, 501 aa), Mal4_RS18740 (WP_145370694.1, 513 aa), Mal4_RS20745 (WP_145371057.1, 475 aa)
  (1) succinate semialdehyde + NADP(+) + H2O = succinate + NADPH + 2 H(+). (2) succinate semialdehyde + NAD(+) + H2O = succinate + NADH + 2 H(+)
- PutA, Proline dehydrogenase (COG0506; EC 1.5.5.2): Mal4_RS03955 (WP_145367177.1, 465 aa)
  L-proline + a quinone = (S)-1-pyrroline-5-carboxylate + a quinol + H(+)

Pathway or system: Proline degradation.
